Pathway: Glyoxylate and dicarboxylate metabolism - Roseicyclus marinus
KEGG pathway rmai00630
Organism: Roseicyclus marinus (Prokaryotes > Bacteria > Alphaproteobacteria > Roseicyclus)
Genes are placed on KEGG's reference pathway by orthology. The organism may not use every step.
Class: Metabolism > Carbohydrate metabolism

Ethylmalonyl pathway (module M00373, complete in this genome):
Step 1: Acetyl-CoA => Acetoacetyl-CoA. 2 Acetyl-CoA <=> CoA + Acetoacetyl-CoA (R00238, EC 2.3.1.9). Catalysed by acetyl-CoA C-acetyltransferase: MACH21_02770, MACH21_09710, MACH21_30180, MACH21_32070.
Step 2: Acetoacetyl-CoA => (R)-3-Hydroxybutanoyl-CoA. (R)-3-Hydroxybutanoyl-CoA + NADP+ <=> Acetoacetyl-CoA + NADPH + H+ (R01977, EC 1.1.1.36). Catalysed by acetoacetyl-CoA reductase: MACH21_30190.
Step 3: (R)-3-Hydroxybutanoyl-CoA => Crotonoyl-CoA. (R)-3-Hydroxybutanoyl-CoA <=> Crotonoyl-CoA + H2O (R03027, EC 4.2.1.55). Catalysed by 3-hydroxybutyryl-CoA dehydratase: MACH21_22960.
Step 4: Crotonoyl-CoA => (2S)-Ethylmalonyl-CoA. (2S)-Ethylmalonyl-CoA + NADP+ <=> Crotonoyl-CoA + CO2 + NADPH + H+ (R09291, EC 1.3.1.85). Catalysed by crotonyl-CoA carboxylase/reductase: ccr (MACH21_27590).
Step 5: (2S)-Ethylmalonyl-CoA <=> (2R)-Ethylmalonyl-CoA (R09979, EC 5.1.99.1). Catalysed by methylmalonyl-CoA/ethylmalonyl-CoA epimerase: MACH21_06880.
Step 6: (2R)-Ethylmalonyl-CoA <=> (2S)-Methylsuccinyl-CoA (R09292, EC 5.4.99.63). Catalysed by ethylmalonyl-CoA mutase: MeaA (MACH21_04620).
Step 7: (2S)-Methylsuccinyl-CoA => 2-Methylfumaryl-CoA. (2S)-Methylsuccinyl-CoA + Electron-transferring flavoprotein <=> 2-Methylfumaryl-CoA + Reduced electron-transferring flavoprotein (R09293, EC 1.3.8.12). Catalysed by (2S)-methylsuccinyl-CoA dehydrogenase: MACH21_30710.
Step 8: 2-Methylfumaryl-CoA => L-erythro-3-Methylmalyl-CoA. L-erythro-3-Methylmalyl-CoA <=> 2-Methylfumaryl-CoA + H2O (R05076, EC 4.2.1.148). Catalysed by 2-methylfumaryl-CoA hydratase: mch (MACH21_05310).
Step 9: L-erythro-3-Methylmalyl-CoA => Propanoyl-CoA + Glyoxylate. Propanoyl-CoA + Glyoxylate <=> L-erythro-3-Methylmalyl-CoA (R00934, EC 4.1.3.24). Catalysed by malyl-CoA/(S)-citramalyl-CoA lyase: MACH21_17090, mcl1 (MACH21_30420).
Step 10: Glyoxylate <=> L-Malyl-CoA. L-Malyl-CoA <=> Acetyl-CoA + Glyoxylate (R00473, EC 4.1.3.24). Catalysed by malyl-CoA/(S)-citramalyl-CoA lyase: MACH21_17090, mcl1.
Step 11: L-Malyl-CoA => (S)-Malate. L-Malyl-CoA + H2O <=> (S)-Malate + CoA (R10612, EC 3.1.2.30). Catalysed by (3S)-malyl-CoA thioesterase: mcl2 (MACH21_05280).
Step 12: From the product of step 9: Propanoyl-CoA => (S)-Methylmalonyl-CoA. ATP + Propanoyl-CoA + HCO3- <=> ADP + Orthophosphate + (S)-Methylmalonyl-CoA (R01859, EC 6.4.1.3). Catalysed by propionyl-CoA carboxylase alpha subunit: pccA (MACH21_24520); propionyl-CoA carboxylase beta subunit: pccB (MACH21_24470).
Step 13: (S)-Methylmalonyl-CoA => (R)-Methylmalonyl-CoA. (R)-Methylmalonyl-CoA <=> (S)-Methylmalonyl-CoA (R02765, EC 5.1.99.1). Catalysed by methylmalonyl-CoA/ethylmalonyl-CoA epimerase: MACH21_06880.
Step 14: (R)-Methylmalonyl-CoA <=> Succinyl-CoA (R00833, EC 5.4.99.2). Catalysed by methylmalonyl-CoA mutase: mcmA (MACH21_24540).

Methylaspartate cycle (module M00740, partly present):
Step 1: Oxaloacetate + Acetyl-CoA <=> Citrate. Citrate + CoA <=> Acetyl-CoA + H2O + Oxaloacetate (R00351, EC 2.3.3.1). Catalysed by citrate synthase: gltA (MACH21_12240).
Step 2: Citrate <=> cis-Aconitate. Citrate <=> cis-Aconitate + H2O (R01325, EC 4.2.1.3). Catalysed by aconitate hydratase A / 2-methylisocitrate dehydratase: MACH21_19730.
Step 3: cis-Aconitate <=> Isocitrate. Isocitrate <=> cis-Aconitate + H2O (R01900, EC 4.2.1.3). Catalysed by aconitate hydratase A / 2-methylisocitrate dehydratase: MACH21_19730.
Step 4: Isocitrate => Oxalosuccinate. Isocitrate + NADP+ <=> Oxalosuccinate + NADPH + H+ (R01899, EC 1.1.1.42). Catalysed by isocitrate dehydrogenase: icd (MACH21_04980).
Step 5: Oxalosuccinate => 2-Oxoglutarate. Oxalosuccinate <=> 2-Oxoglutarate + CO2 (R00268, EC 1.1.1.42). Catalysed by isocitrate dehydrogenase: icd.
Step 6: 2-Oxoglutarate => L-Glutamate. L-Glutamate + NADP+ + H2O <=> 2-Oxoglutarate + Ammonia + NADPH + H+ (R00248, EC 1.4.1.3). Catalysed by glutamate dehydrogenase (NAD(P)+): MACH21_25280.
Step 7: L-Glutamate => L-threo-3-Methylaspartate. Reaction R00262. No gene is listed for this step.
Step 8: L-threo-3-Methylaspartate => Mesaconate. Reaction R03696. No gene is listed for this step.
Step 9: Mesaconate => 2-Methylfumaryl-CoA. Reaction R10904. No gene is listed for this step.
Step 10: 2-Methylfumaryl-CoA => L-erythro-3-Methylmalyl-CoA. Reaction R05076 (mch), as in step 8 of module M00373.
Step 11: L-erythro-3-Methylmalyl-CoA => Glyoxylate. Reaction R00934 (MACH21_17090, mcl1), as in step 9 of module M00373.
Step 12: Glyoxylate + Acetyl-CoA <=> L-Malyl-CoA. Reaction R00473 (MACH21_17090, mcl1), as in step 10 of module M00373.
Step 13: L-Malyl-CoA => (S)-Malate. Reaction R10612 (mcl2), as in step 11 of module M00373.
Step 14: (S)-Malate <=> Oxaloacetate. (S)-Malate + NAD+ <=> Oxaloacetate + NADH + H+ (R00342, EC 1.1.1.37). Catalysed by malate dehydrogenase: mdh (MACH21_05250).

Further reactions:
- 2-Phosphoglycolate => Glycolate. 2-Phosphoglycolate + H2O <=> Glycolate + Orthophosphate (R01334, EC 3.1.3.18). Catalysed by phosphoglycolate phosphatase: gph (MACH21_06670), MACH21_07380, MACH21_28730.
- Glycolate + Oxygen <=> Glyoxylate + Hydrogen peroxide (R00475, EC 1.1.3.15). Catalysed by glycolate dehydrogenase FAD-linked subunit: glcD (MACH21_28440); glycolate dehydrogenase FAD-binding subunit: MACH21_28430; glycolate dehydrogenase iron-sulfur subunit: MACH21_28410.
- Glyoxylate + L-Glutamate => 2-Oxoglutarate + Glycine. Glycine + 2-Oxoglutarate <=> Glyoxylate + L-Glutamate (R00372, EC 2.6.1.44, 2.6.1.-). Catalysed by alanine-glyoxylate transaminase / serine-glyoxylate transaminase / serine-pyruvate transaminase: MACH21_06350, MACH21_02120, MACH21_04870; 2-aminoadipate transaminase: MACH21_10620.
- Glyoxylate => Glycine. L-Alanine + Glyoxylate <=> Pyruvate + Glycine (R00369, EC 2.6.1.44, 2.6.1.-). Catalysed by alanine-glyoxylate transaminase / serine-glyoxylate transaminase / serine-pyruvate transaminase: MACH21_06350, MACH21_02120, MACH21_04870; 2-aminoadipate transaminase: MACH21_10620.
- Glycine => L-Serine. 5,10-Methylenetetrahydrofolate + Glycine + H2O <=> Tetrahydrofolate + L-Serine (R00945, EC 2.1.2.1). Catalysed by glycine hydroxymethyltransferase: glyA (MACH21_09520), MACH21_34080.
- L-Serine + Glyoxylate <=> Hydroxypyruvate + Glycine (R00588, EC 2.6.1.45). Catalysed by alanine-glyoxylate transaminase / serine-glyoxylate transaminase / serine-pyruvate transaminase: MACH21_06350, MACH21_02120, MACH21_04870.
- Hydroxypyruvate => D-Glycerate. D-Glycerate + NAD+ <=> Hydroxypyruvate + NADH + H+ (R01388, EC 1.1.1.26, 1.1.1.81). Catalysed by glyoxylate reductase: MACH21_24150; glyoxylate/hydroxypyruvate reductase: MACH21_09190.
- Hydroxypyruvate => D-Glycerate. D-Glycerate + NADP+ <=> Hydroxypyruvate + NADPH + H+ (R01392, EC 1.1.1.79, 1.1.1.81). Catalysed by glyoxylate/hydroxypyruvate reductase: MACH21_09190.
- Glycine => Ammonia. Glycine + Tetrahydrofolate + NAD+ <=> 5,10-Methylenetetrahydrofolate + Ammonia + CO2 + NADH + H+ (R01221, EC 1.4.1.27). Catalysed by glycine cleavage system P protein (glycine dehydrogenase): gcvP (MACH21_09380); dihydrolipoyl dehydrogenase: lpdA (MACH21_05140), MACH21_17480; glycine cleavage system T protein (aminomethyltransferase): gcvT_1 (MACH21_09360); glycine cleavage system H protein: gcvH (MACH21_09370).
- (S)-Malate <=> Glyoxylate. (S)-Malate + CoA <=> Acetyl-CoA + H2O + Glyoxylate (R00472, EC 2.3.3.9). Catalysed by malate synthase: glcB (MACH21_19960).
- L-Aspartate + Glyoxylate => Glycine + Oxaloacetate. Glycine + Oxaloacetate <=> Glyoxylate + L-Aspartate (R00373, EC 2.6.1.35). Catalysed by glycine---oxaloacetate transaminase: MACH21_06350.
- Glycine + Glyoxylate => D-erythro-3-Hydroxyaspartate. D-erythro-3-Hydroxyaspartate <=> Glycine + Glyoxylate (R09718, EC 4.1.3.41). Catalysed by 3-hydroxy-D-aspartate aldolase: MACH21_06330.
- D-erythro-3-Hydroxyaspartate => Iminoaspartate. D-erythro-3-Hydroxyaspartate <=> Iminoaspartate + H2O (R13464, EC 4.2.1.184). Catalysed by (3S)-3-hydroxy-D-aspartate dehydratase: MACH21_06340.
- Iminoaspartate => L-Aspartate. L-Aspartate + NAD+ <=> Iminoaspartate + NADH + H+ (R07410, EC 1.4.1.29). Catalysed by iminosuccinate reductase: ocd3 (MACH21_06320).
- Formate <=> CO2. Formate + NAD+ <=> H+ + CO2 + NADH (R00519, EC 1.17.1.9). Catalysed by formate dehydrogenase major subunit: MACH21_08440, fdsA (MACH21_11300); formate dehydrogenase iron-sulfur subunit: MACH21_08450, fdsB (MACH21_11290); formate dehydrogenase subunit delta: MACH21_11320; formate dehydrogenase subunit gamma: MACH21_08460, fdsG (MACH21_11280).
- (S)-Malate => L-Malyl-CoA. ATP + (S)-Malate + CoA <=> ADP + Orthophosphate + L-Malyl-CoA (R01256, EC 6.2.1.9). Catalysed by malate-CoA ligase subunit alpha: MACH21_17110; malate-CoA ligase subunit beta: sucC_2 (MACH21_17100).
- Glycolate <=> Glyoxylate. Glycolate + NADP+ <=> Glyoxylate + NADPH + H+ (R00465, EC 1.1.1.79). Catalysed by glyoxylate/hydroxypyruvate reductase: MACH21_09190.
- Glycolate => Glyoxylate. Glycolate + Acceptor <=> Glyoxylate + Reduced acceptor (R00476, EC 1.1.99.14). Catalysed by glycolate dehydrogenase FAD-linked subunit: glcD; glycolate dehydrogenase FAD-binding subunit: MACH21_28430; glycolate dehydrogenase iron-sulfur subunit: MACH21_28410.
- Glycolate <=> Glyoxylate. Glycolate + NAD+ <=> Glyoxylate + NADH + H+ (R00717, EC 1.1.1.26). Catalysed by glyoxylate reductase: MACH21_24150.
- L-Glutamate => L-Glutamine. ATP + L-Glutamate + Ammonia <=> ADP + Orthophosphate + L-Glutamine (R00253, EC 6.3.1.2). Catalysed by glutamine synthetase: MACH21_05670, MACH21_05690, glnA (MACH21_11200).
- D-Glycerate => 2-Phospho-D-glycerate. D-Glycerate + ATP <=> 2-Phospho-D-glycerate + ADP (R08572, EC 2.7.1.165). Catalysed by glycerate 2-kinase: MACH21_01950.
- Acetate => Acetyl-CoA. ATP + Acetate + CoA <=> AMP + Diphosphate + Acetyl-CoA (R00235, EC 6.2.1.1). Catalysed by acetyl-CoA synthetase: acsA_1 (MACH21_03530), MACH21_22290.
- 4-Hydroxy-2-oxoglutarate <=> Pyruvate + Glyoxylate (R00470, EC 4.1.3.42). Catalysed by 2-dehydro-3-deoxyphosphogluconate aldolase / (4S)-4-hydroxy-2-oxoglutarate aldolase: eda_1 (MACH21_14130).
- N-Formylderivatives => Formate. N-Formyl-L-glutamate + H2O <=> Formate + L-Glutamate (R00525, EC 3.5.1.68). Catalysed by N-formylglutamate deformylase: MACH21_26290.

Modules complete in this genome:
- Ethylmalonyl pathway (M00373)
- Propanoyl-CoA metabolism, propanoyl-CoA => succinyl-CoA (M00741)
- Glycine cleavage system (M00621)
